Predicted complex CERS4-TMEM87A
Organism: Homo sapiens
Complex Portal accession: CPX-19169

Components:
- TMEM87A (Golgi-pH regulating cation channel, UniProt Q8NBN3)
- CERS4 (Ceramide synthase 4, UniProt Q9HA82)

hu.MAP: huMAP3_00376.1
Evidence: machine learning method evidence used in automatic assertion (ECO:0008004)